Gut microbiome atlas model msp_1207: Arginine and proline metabolism
Organism: unclassified Bacteroides (metagenomic species pangenome msp_1207)
17 reactions.
The model file names no subsystems; reactions are grouped by the subsystem or pathway that their identifiers have in BiGG, VMH, KEGG or MetaCyc, so a group may be only a fragment of its pathway.

- L-Arginine + H+ => CO2 + Agmatine in the cytosol. L-Arginine carboxy-lyase (EC 4.1.1.19), no gene assigned.
- H2O + Agmatine => Urea + Putrescine in the cytosol. Agmatine amidinohydrolase (EC 3.5.3.11), no gene assigned.
- Acetyl-CoA + Putrescine => CoA + H+ + N-Acetylputrescine in the cytosol. Acetyl-CoA:alkane-alpha,omega-diamine N-acetyltransferase (EC 2.3.1.57), no gene assigned.
- H2O + Agmatine => NH3 + N-Carbamoylputrescine in the cytosol. Agmatine iminohydrolase (EC 3.5.3.12), no gene assigned.
- H2O + 2 H+ + N-Carbamoylputrescine => CO2 + NH3 + Putrescine in the cytosol. N-Carbamoylputrescine amidohydrolase (EC 3.5.1.53), no gene assigned.
- H2O + N-Acetylornithine => Acetate + Ornithine in the cytosol. N2-Acetyl-L-ornithine amidohydrolase (EC 3.5.1.14, 3.5.1.16), no gene assigned.
- Ornithine + Carbamoylphosphate => Phosphate + 2 H+ + Citrulline in the cytosol. Carbamoyl-phosphate:L-ornithine carbamoyltransferase (EC 2.1.3.3), no gene assigned.
- NAD + L-Proline <=> NADH + H+ + 1-Pyrroline-5-carboxylate in the cytosol. L-Proline:NAD+ 5-oxidoreductase (EC 1.5.1.2), no gene assigned.
- NADP + L-Proline <=> NADPH + H+ + 1-Pyrroline-5-carboxylate in the cytosol. L-Proline:NADP+ 5-oxidoreductase (EC 1.5.1.2), no gene assigned.
- H2O + Homocarnosine <=> L-Histidine + GABA in the cytosol. alpha-Aminobutyryl histidine hydrolase (EC 3.4.13.3), no gene assigned.
- 2-Oxoglutarate + N-Acetylornithine <=> L-Glutamate + 2-Acetamido-5-oxopentanoate in the cytosol. N2-Acetyl-L-ornithine:2-oxoglutarate aminotransferase (EC 2.6.1.11), no gene assigned.
- NADP + Phosphate + 2-Acetamido-5-oxopentanoate <=> NADPH + n-acetylglutamyl-phosphate in the cytosol. N-Acetyl-L-glutamate-5-semialdehyde:NADP+ 5-oxidoreductase (EC 1.2.1.38), no gene assigned.
- NAD + trans-4-Hydroxy-L-proline <=> NADH + H+ + 3-Hydroxy-L-1-pyrroline-5-carboxylate in the cytosol. trans-4-Hydroxy-L-proline:NAD+ 5-oxidoreductase (EC 1.5.1.2, 1.5.1.12), no gene assigned.
- NADP + trans-4-Hydroxy-L-proline <=> NADPH + H+ + 3-Hydroxy-L-1-pyrroline-5-carboxylate in the cytosol. trans-4-Hydroxy-L-proline:NADP+ 5-oxidoreductase (EC 1.5.1.2, 1.5.1.12), no gene assigned.
- D-Aspartate + 4-Hydroxy-2-oxoglutarate <=> Oxaloacetate + 4-Hydroxy-L-glutamate in the cytosol. D-Aspartate:2-oxoglutarate aminotransferase (EC 2.6.1.21), no gene assigned.
- Carbamoylphosphate + N-Acetylornithine => Phosphate + 2 H+ + N-Acetyl-L-citrulline in the cytosol. carbamoyl-phosphate:N2-acetyl-L-ornithine carbamoyltransferase (EC 2.1.3.9), no gene assigned.
- Carbamoylphosphate + N2-Succinyl-L-ornithine <=> Phosphate + N-Succinyl-L-citrulline in the cytosol. carbamoyl-phosphate:N2-succinyl-L-ornithine carbamoyltransferase (EC 2.1.3.11), no gene assigned.